# Cell wall organisation > lignin > monolignol glycosylation and deglycosylation > coniferin beta-glucosidase

Organism: Chenopodium quinoa
Source: MapMan bin assignment (PLAZA 5.0)

Genes assigned to this bin (2):
- AUR62012668
- LOC110731166 (beta-glucosidase 46-like)

Identifier: 21.6.3.2
Parent bin: Cell wall organisation > lignin > monolignol glycosylation and deglycosylation
